Organism: Verticillium nonalfalfae. Proteins placed by automatic annotation (unreviewed entries).

Sub-pathway: XMP from IMP
Step 1 of 1: IMP dehydrogenase (EC 1.1.1.205). Genes: D7B24_005697 (A0A3M9YBW9)
  IMP + NAD(+) + H2O = XMP + NADH + H(+) [RHEA:11708]

Pathway: XMP biosynthesis via de novo pathway (purine metabolism) in Verticillium nonalfalfae.
